Organism: Aegilops tauschii
Source: MapMan bin assignment (PLAZA 5.0)

Biosynthesis (19):
AET3Gv20891100, AET6Gv20453800, AET2Gv20948700, AET2Gv20050700, AET0Gv20153000, AET2Gv20049600, AET2Gv20939600, AET1Gv20296400, AET3Gv20891200, AET3Gv20269500, AET2Gv20050600, AET7Gv21330600, AET3Gv20908200, AET1Gv20639700, AET7Gv21329900, AET7Gv20894800, AET2Gv20940100, AET5Gv21222200, AET7Gv20894900

Perception and signal transduction (6):
AET2Gv20190800, AET3Gv20123500, AET3Gv20571400, AET4Gv20080100, AET4Gv20650600, AET4Gv20802300

Modification and degradation (17):
AET1Gv20266600, AET1Gv20720700, AET1Gv20720900, AET1Gv20805800, AET1Gv20943700, AET1Gv20943900, AET2Gv20209600, AET3Gv20321100, AET3Gv20693000, AET4Gv20004800, AET4Gv20207000, AET4Gv20259000, AET4Gv20456800, AET5Gv20378100, AET5Gv20378300, AET7Gv20679200, AET7Gv21085100

Transport (1):
AET7Gv20521200

MapMan bin: Phytohormone action > gibberellin
Identifier: 11.6
Parent bin: Phytohormone action
Child terms with annotated genes: Phytohormone action > gibberellin > biosynthesis (19); Phytohormone action > gibberellin > perception and signal transduction (6); Phytohormone action > gibberellin > modification and degradation (17); Phytohormone action > gibberellin > transport (1)
